# Naphthalene degradation - Mycolicibacterium sp. HK-90
KEGG pathway myh00626
Organism: Mycolicibacterium sp. HK-90 (Prokaryotes > Bacteria > Actinomycetota > Mycolicibacterium)
Derived from the reference map by orthology, which does not show that the pathway is active here.
Class: Metabolism > Xenobiotics biodegradation and metabolism

Reactions:
1-Hydroxymethylnaphthalene => 1-Naphthaldehyde. 1-Hydroxymethylnaphthalene + NAD+ <=> 1-Naphthaldehyde + NADH + H+ (R06917, EC 1.1.1.1). Catalysed by alcohol dehydrogenase: QU592_09610; S-(hydroxymethyl)glutathione dehydrogenase / alcohol dehydrogenase: QU592_00895, QU592_26625; alcohol dehydrogenase, propanol-preferring: QU592_16905, QU592_19850.
(2-Naphthyl)methanol => 2-Naphthaldehyde. (2-Naphthyl)methanol + NAD+ <=> 2-Naphthaldehyde + NADH + H+ (R06927, EC 1.1.1.1). Catalysed by alcohol dehydrogenase: QU592_09610; S-(hydroxymethyl)glutathione dehydrogenase / alcohol dehydrogenase: QU592_00895, QU592_26625; alcohol dehydrogenase, propanol-preferring: QU592_16905, QU592_19850.

Other genes on the map:
QU592_14240
